Pathway: TGF-beta signaling pathway - Nothoprocta perdicaria (Chilean tinamou)
KEGG pathway npd04350
Organism: Nothoprocta perdicaria (Chilean tinamou) (Eukaryotes > Animals > Birds > Palaeognathae)
The steps and any description are KEGG's general ones. This genome's genes are matched to them by orthology.
Class: Environmental Information Processing > Signal transduction

The transforming growth factor-beta (TGF-beta) family members, which include TGF-betas, activins and bone morphogenetic proteins (BMPs), are structurally related secreted cytokines found in species ranging from worms and insects to mammals. A wide spectrum of cellular functions such as proliferation, apoptosis, differentiation and migration are regulated by TGF-beta family members. TGF-beta family member binds to the Type II receptor and recruits Type I, whereby Type II receptor phosphorylates and activates Type I. The Type I receptor, in turn, phosphorylates receptor-activated Smads ( R-Smads: Smad1, Smad2, Smad3, Smad5, and Smad8). Once phosphorylated, R-Smads associate with the co-mediator Smad, Smad4, and the heteromeric complex then translocates into the nucleus. In the nucleus, Smad complexes activate specific genes through cooperative interactions with other DNA-binding and coactivator (or co-repressor) proteins.

Interactions and regulation (reference wiring, genes placed by orthology)
- Key: -> activation, -| inhibition, => induced expression, =| repressed expression, --- binding, -+- dissociation, ..> indirect effect, -/- lost interaction, ... state change.
- BMP2 group (BMP2, BMP4, BMP6, 112958058 [BMP2], 112943958 [BMP2]) -> BMPR1A/BMPR1B/ACVR1
- BMPR1A/BMPR1B/ACVR1 -> SMAD1/SMAD5/SMAD9 (phosphorylation)
- BMPR1A/BMPR1B/ACVR1 --- BMPR2/ACVR2A; the complex of HJV + NEO1
- INHBB -> BMPR1A/BMPR1B/ACVR1
- the complex of Fe3+ + 112944900 [TF] -> TFRC
- Fe3+ --- 112944900 [TF]
- NEO1 --- HJV
- RGMA/RGMB --- BMPR1A/BMPR1B/ACVR1
- SMAD1/SMAD5/SMAD9 -> SMAD4
- GREM2/GREM1 -| BMP4 group (BMP2, BMP4, BMP5, BMP6, BMP7, GDF5, GDF6, GDF7, AMH, 112958058 [BMP2], 112943958 [BMP2], 112950870 [BMP8])
- BMP4 group -> BMPR2/AMHR2
- 112959598 [NBL1] -| BMP4 group
- CHRD -| BMP4 group
- 112958058 [BMP2] group (BMP2, BMP4, 112958058 [BMP2], 112943958 [BMP2]) -> BMPR1A/BMPR1B/ACVR1
- NOG/112951719 [NOG] -| BMP4 group
- BAMBI -| BMPR1A/BMPR1B/ACVR1
- the complex of SMAD4 + SMAD1/SMAD5/SMAD9 => ID1 group (ID1, ID2, ID3, ID4)
- MAPK1 -| SMAD1/SMAD5/SMAD9; SMAD2/SMAD3
- SMAD2/SMAD3 -> SMAD4
- THBS1 -| LTBP1
- LTBP1 -| TGFB2/TGFB3
- TGFB2/TGFB3 -> TGFBR2/112954963 [TGFBR2]
- TGFBR2/112954963 [TGFBR2] -> RHOA; PPP2CB/PPP2CA
- PPP2CB/PPP2CA -> RPS6KB1/RPS6KB2 (dephosphorylation)
- RHOA -> ROCK1
- DCN -| TGFB2/TGFB3
- IFNG -> SMAD6/SMAD7/112952997 [SMAD6] (indirect effect)
- SMAD6/SMAD7/112952997 [SMAD6] -| SMAD2/SMAD3; SMAD1/SMAD5/SMAD9
- SMAD6/SMAD7/112952997 [SMAD6] --- SMURF1/SMURF2
- SMURF1/SMURF2 -| the complex of TGFBR2/112954963 [TGFBR2] + TGFBR1
- BAMBI -| TGFBR1
- TGFBR1 -> SMAD2/SMAD3 (phosphorylation)
- ZFYVE9/ZFYVE16 -+- SMAD2/SMAD3
- the complex of SMAD4 + SMAD2/SMAD3 -> the complex of TFDP1 + E2F5/E2F4 + RBL1
- the complex of TFDP1 + E2F5/E2F4 + RBL1 =| MYC
- MYC -| 112944410 [CDKN2B]/112951378 [CDKN2B]
- the complex of SKP1 + CUL1 + RBX1 -| SMAD2/SMAD3
- SKI --- the complex of NCOR1 + SKIL + HDAC1/112949373 [HDAC1_2] + SIN3A
- the complex of SKI + NCOR1 + SKIL + HDAC1/112949373 [HDAC1_2] + SIN3A -| SMAD4
- FMOD -| TGFB2/TGFB3
- LRRC32/NRROS/112960400 [LRRC32] -> TGFB2/TGFB3 (binding/association)
- TGIF1/TGIF2 -| SMAD2/SMAD3
- the complex of SP1 + CREBBP/EP300 => 112944410 [CDKN2B]/112951378 [CDKN2B]
- FST -| INHBA group (INHBA, INHBB, 112952252 [INHBC], 112952276 [INHBE])
- INHBA group -> ACVR2A/ACVR2B
- INHBA group -| TGFB2/TGFB3; 112950158 [NODAL]
- 112950158 [NODAL] -> ACVR2A/ACVR2B
- 112942800 [LEFTY] -| TGFB2/TGFB3; 112950158 [NODAL]
- BAMBI -| ACVR1/ACVR1B
- ACVR1/ACVR1B -> SMAD2/SMAD3 (phosphorylation)
- ACVR1B/ACVR1C -> SMAD2/SMAD3 (phosphorylation)
- the complex of SMAD4 + SMAD2/SMAD3 => PITX2

Genes
- CHRD (112952390): chordin [K04657]
- NOG (112953691): noggin [K04658]
- 112951719: noggin-2-like [K04658]
- 112959598: neuroblastoma suppressor of tumorigenicity 1 [K19558]
- GREM2 (112950685): gremlin-2 [K23318]
- GREM1 (112958032): gremlin-1 isoform X1 [K23318]
- THBS1 (112957975): thrombospondin-1 [K16857]
- DCN (112944142): decorin [K04660]
- FMOD (112959189): fibromodulin [K08121]
- 112942800: left-right determination factor 2-like [K04668]
- FST (112944327): follistatin isoform X1 [K04661]
- 112958058: bone morphogenetic protein 7-like [K21283]
- BMP2 (112958934): bone morphogenetic protein 2 [K21283]
- 112943958: bone morphogenetic protein 2-like [K21283]
- BMP4 (112957780): bone morphogenetic protein 4 [K04662]
- BMP6 (112952011): bone morphogenetic protein 6 [K16620]
- INHBB (112951682): inhibin beta B chain [K22687]
- 112944900: ovotransferrin-like [K14736]
- BMP5 (112943157): bone morphogenetic protein 5 isoform X1 [K04663]
- BMP7 (112949591): bone morphogenetic protein 7 [K16621]
- 112950870: bone morphogenetic protein 8A-like [K16622]
- GDF5 (112945683): growth/differentiation factor 5 isoform X1 [K04664]
- GDF6 (112956487): growth/differentiation factor 6 [K20012]
- GDF7 (112952092): growth/differentiation factor 7 [K20013]
- AMH (112952698): muellerian-inhibiting factor [K04665]
- IFNG (112958855): interferon gamma [K04687]
- THSD4 (112959056): thrombospondin type-1 domain-containing protein 4 [K23377]
- FBN1 (112952771): fibrillin-1 [K06825]
- LTBP1 (112957518): latent-transforming growth factor beta-binding protein 1 isoform X1 [K19559]
- TGFB2 (112955150): transforming growth factor beta-2 [K13376]
- TGFB3 (112958062): transforming growth factor beta-3 [K13377]
- INHBA (112943746): LOW QUALITY PROTEIN: inhibin beta A chain [K04667]
- 112952252: inhibin beta C chain-like [K22688]
- 112952276: inhibin beta C chain-like [K22689]
- 112950158: nodal homolog 2-A-like [K04666]
- BMPR1A (112950486): bone morphogenetic protein receptor type-1A [K04673; EC 2.7.11.30]
- BMPR1B (112949366): bone morphogenetic protein receptor type-1B [K13578; EC 2.7.11.30]
- ACVR1 (112946371): activin receptor type-1 [K04675; EC 2.7.11.30]
- BMPR2 (112956236): bone morphogenetic protein receptor type-2 [K04671; EC 2.7.11.30]
- ACVR2A (112948612): activin receptor type-2A [K04670; EC 2.7.11.30]
- HJV (112950617): hemojuvelin [K23100]
- NEO1 (112951000): neogenin [K06766]
- TFRC (112952421): transferrin receptor protein 1 [K06503]
- RGMA (112948303): repulsive guidance molecule A [K23096]
- RGMB (112951403): RGM domain family member B [K06847]
- AMHR2 (112952282): anti-Muellerian hormone type-2 receptor [K04672; EC 2.7.11.30]
- TGFBR1 (112953156): TGF-beta receptor type-1 [K04674; EC 2.7.11.30]
- 112954963: TGF-beta receptor type-2-like [K04388; EC 2.7.11.30]
- TGFBR2 (112952606): TGF-beta receptor type-2 [K04388; EC 2.7.11.30]
- LRRC32 (112943377): leucine-rich repeat-containing protein 32 [K26316]
- 112960400: leucine-rich repeat-containing protein 32-like [K26316]
- NRROS (112944875): negative regulator of reactive oxygen species [K26317]
- ACVR1B (112950321): activin receptor type-1B [K13567; EC 2.7.11.30]
- ACVR2B (112958098): activin receptor type-2B [K13596; EC 2.7.11.30]
- ACVR1C (112946356): activin receptor type-1C [K13568; EC 2.7.11.30]
- BAMBI (112955475): BMP and activin membrane-bound inhibitor homolog [K10162]
- SMAD1 (112950148): mothers against decapentaplegic homolog 1 [K04676]
- SMAD5 (112954272): mothers against decapentaplegic homolog 5 isoform X1 [K16790]
- SMAD9 (112942894): mothers against decapentaplegic homolog 9 [K16791]
- SMAD2 (112947301): mothers against decapentaplegic homolog 2 [K04500]
- SMAD3 (112948290): mothers against decapentaplegic homolog 3 [K23605]
- SMAD4 (112947233): mothers against decapentaplegic homolog 4 isoform X1 [K04501]
- SMAD6 (112948386): mothers against decapentaplegic homolog 6 [K04677]
- 112952997: mothers against decapentaplegic homolog 6-like [K04677]
- SMAD7 (112947736): mothers against decapentaplegic homolog 7 [K19631]
- SMURF1 (112959817): E3 ubiquitin-protein ligase SMURF1 [K04678; EC 2.3.2.26]
- SMURF2 (112953758): E3 ubiquitin-protein ligase SMURF2 isoform X1 [K04678; EC 2.3.2.26]
- ZFYVE9 (112943113): zinc finger FYVE domain-containing protein 9 [K04679]
- ZFYVE16 (112944576): zinc finger FYVE domain-containing protein 16 [K04679]
- RBX1 (112946469): E3 ubiquitin-protein ligase RBX1 [K03868; EC 2.3.2.32]
- CUL1 (112942705): cullin-1 [K03347]
- SKP1 (112952406): S-phase kinase-associated protein 1 [K03094]
- MAPK1 (112945932): mitogen-activated protein kinase 1 [K04371; EC 2.7.11.24]
- RHOA (112953407): transforming protein RhoA [K04513]
- ROCK1 (112944131): rho-associated protein kinase 1 [K04514; EC 2.7.11.39]
- PPP2CB (112953464): serine/threonine-protein phosphatase 2A catalytic subunit beta isoform [K04382; EC 3.1.3.16]
- PPP2CA (112952396): serine/threonine-protein phosphatase 2A catalytic subunit alpha isoform [K04382; EC 3.1.3.16]
- RPS6KB1 (112954566): ribosomal protein S6 kinase beta-1 isoform X1 [K04688; EC 2.7.11.1]
- RPS6KB2 (112957576): ribosomal protein S6 kinase beta-2 [K04688; EC 2.7.11.1]
- ID1 (112949545): DNA-binding protein inhibitor ID-1 [K04680]
- ID2 (112945488): DNA-binding protein inhibitor ID-2 [K17693]
- ID3 (112951868): DNA-binding protein inhibitor ID-3 [K17694]
- ID4 (112953932): DNA-binding protein inhibitor ID-4 isoform X1 [K17695]
- RBL1 (112945662): retinoblastoma-like protein 1 [K04681]
- E2F5 (112960333): transcription factor E2F5 [K04682]
- E2F4 (112955299): transcription factor E2F4 [K04682]
- TFDP1 (112953182): transcription factor Dp-1 isoform X1 [K04683]
- CREBBP (112955675): CREB-binding protein isoform X1 [K04498; EC 2.3.1.48]
- EP300 (112946445): histone acetyltransferase p300 [K04498; EC 2.3.1.48]
- SP1 (112952281): transcription factor Sp1 [K04684]
- SKIL (112952558): ski-like protein [K18499]
- SKI (112957387): ski oncogene isoform X1 [K26503]
- SIN3A (112958763): paired amphipathic helix protein Sin3a [K11644]
- 112949373: histone deacetylase 2 [K06067; EC 3.5.1.98]
- HDAC1 (112950748): histone deacetylase 1 [K06067; EC 3.5.1.98]
- NCOR1 (112945402): nuclear receptor corepressor 1 isoform X1 [K04650]
- TGIF1 (112944115): homeobox protein TGIF1 isoform X1 [K19383]
- TGIF2 (112945690): homeobox protein TGIF2 [K19553]
- MYC (112959422): myc proto-oncogene protein [K04377]
- 112944410: cyclin-dependent kinase inhibitor 2B [K04685]
- 112951378: cyclin-dependent kinase inhibitor 2B [K04685]
- PITX2 (112957284): pituitary homeobox 2 isoform X1 [K04686]

Compounds on the reference map, across all species
Fe3+

Related pathways
- MAPK signaling pathway; Cell cycle; Ubiquitin mediated proteolysis; Apoptosis
